EMBL GEMs Brevibacillus massiliensis: Membrane Lipid Metabolism
Organism: Brevibacillus massiliensis
50 reactions and 34 genes.
The model file names no subsystems; reactions are grouped by the subsystem or pathway that their identifiers have in BiGG, VMH, KEGG or MetaCyc, so a group may be only a fragment of its pathway.

- Butanoyl-CoA + FAD ⇌ Crotonoyl-CoA + FADH2 in the cytosol. Acyl-CoA dehydrogenase (butanoyl-CoA) (EC 1.3.99.3), encoded by WP_019122275.1 or WP_019122350.1 or WP_026074429.1.
- (S)-3-Hydroxybutanoyl-CoA ⇌ Crotonoyl-CoA + H2O in the cytosol. 3-hydroxyacyl-CoA dehydratase (3-hydroxybutanoyl-CoA) (EC 4.2.1.55), encoded by WP_019121598.1 or WP_019121599.1 or WP_019121601.1 or WP_019121869.1 or WP_019122276.1 or WP_019122347.1 or WP_026074554.1.
- FAD + Hexanoyl-CoA (n-C6:0CoA) ⇌ FADH2 + Trans-Hex-2-enoyl-CoA in the cytosol. Acyl-CoA dehydrogenase (hexanoyl-CoA) (EC 1.3.99.3), encoded by WP_019122275.1 or WP_019122350.1 or WP_026074429.1.
- (S)-3-Hydroxyhexanoyl-CoA ⇌ H2O + Trans-Hex-2-enoyl-CoA in the cytosol. 3-hydroxyacyl-CoA dehydratase (3-hydroxyhexanoyl-CoA) (EC 4.2.1.74), encoded by WP_019120243.1 or WP_019120718.1 or WP_019121598.1 or WP_019121599.1 or WP_019121869.1 or WP_019122276.1 or WP_019122347.1 or WP_026074554.1.
- FAD + Octanoyl-CoA (n-C8:0CoA) ⇌ FADH2 + Trans-Oct-2-enoyl-CoA in the cytosol. Acyl-CoA dehydrogenase (octanoyl-CoA) (EC 1.3.99.3), encoded by WP_019122275.1 or WP_026074429.1.
- (S)-3-Hydroxyoctanoyl-CoA ⇌ H2O + Trans-Oct-2-enoyl-CoA in the cytosol. 3-hydroxyacyl-CoA dehydratase (3-hydroxyoctanoyl-CoA) (EC 4.2.1.74), encoded by WP_019120243.1 or WP_019120718.1 or WP_019121598.1 or WP_019121599.1 or WP_019121869.1 or WP_019122276.1 or WP_019122347.1 or WP_026074554.1.
- Dodecanoyl-CoA (n-C12:0CoA) + FAD → Trans-Dodec-2-enoyl-CoA + FADH2 in the cytosol. Acyl-CoA dehydrogenase (dodecanoyl-CoA) (EC 1.3.99.3), encoded by WP_019122275.1 or WP_026074429.1.
- (S)-3-Hydroxydodecanoyl-CoA ⇌ Trans-Dodec-2-enoyl-CoA + H2O in the cytosol. 3-hydroxyacyl-CoA dehydratase (3-hydroxydodecanoyl-CoA) (EC 4.2.1.74), encoded by WP_019121598.1 or WP_019121599.1 or WP_019121869.1 or WP_019122276.1 or WP_019122347.1 or WP_026074554.1.
- FAD + Tetradecanoyl-CoA (n-C14:0CoA) ⇌ FADH2 + Trans-Tetradec-2-enoyl-CoA in the cytosol. Acyl-CoA dehydrogenase (tetradecanoyl-CoA) (EC 1.3.99.3), encoded by WP_019122275.1 or WP_026074429.1.
- Tetradecenoyl-CoA (n-C14:1CoA) ⇌ Trans-Tetradec-2-enoyl-CoA in the cytosol. 3-cis-2-trans-enoyl-CoA isomerase (EC 5.3.3.8), encoded by WP_019121598.1 or WP_019121842.1 or WP_019121869.1 or WP_019122276.1 or WP_019122347.1 or WP_026074554.1.
- (S)-3-Hydroxytetradecanoyl-CoA ⇌ H2O + Trans-Tetradec-2-enoyl-CoA in the cytosol. 3-hydroxyacyl-CoA dehydratase (3-hydroxytetradecanoyl-CoA) (EC 4.2.1.74), encoded by WP_019120243.1 or WP_019120718.1 or WP_019121598.1 or WP_019121599.1 or WP_019121869.1 or WP_019122276.1 or WP_019122347.1 or WP_026074554.1.
- FAD + Stearoyl-CoA (n-C18:0CoA) ⇌ FADH2 + Trans-Octadec-2-enoyl-CoA in the cytosol. Acyl-CoA dehydrogenase (octadecanoyl-CoA), encoded by WP_019122275.1 or WP_026074429.1.
- Octadecenoyl-CoA (n-C18:1CoA) ⇌ Trans-Octadec-2-enoyl-CoA in the cytosol. 3-cis-2-trans-enoyl-CoA isomerase (EC 5.3.3.8), encoded by WP_019121598.1 or WP_019121842.1 or WP_019121869.1 or WP_019122276.1 or WP_019122347.1 or WP_026074554.1.
- (S)-3-Hydroxyoctadecanoyl-CoA ⇌ H2O + Trans-Octadec-2-enoyl-CoA in the cytosol. 3-hydroxyacyl-CoA dehydratase (3-hydroxyoctadecanoyl-CoA) (EC 4.2.1.134), encoded by WP_019121598.1 or WP_019121869.1 or WP_019122276.1 or WP_019122347.1 or WP_026074554.1.
- Hexadecenoyl-CoA (n-C16:1CoA) ⇌ Trans-Hexadec-2-enoyl-CoA in the cytosol. 3-cis-2-trans-enoyl-CoA isomerase (EC 5.3.3.8), encoded by WP_019121598.1 or WP_019121842.1 or WP_019121869.1 or WP_019122276.1 or WP_019122347.1 or WP_026074554.1.
- FAD + Palmitoyl-CoA (n-C16:0CoA) ⇌ FADH2 + Trans-Hexadec-2-enoyl-CoA in the cytosol. Acyl-CoA dehydrogenase (hexadecanoyl-CoA) (EC 1.3.99.3), encoded by WP_019122275.1 or WP_026074429.1.
- (S)-3-Hydroxyhexadecanoyl-CoA ⇌ H2O + Trans-Hexadec-2-enoyl-CoA in the cytosol. 3-hydroxyacyl-CoA dehydratase (3-hydroxyhexadecanoyl-CoA) (EC 4.2.1.74), encoded by WP_019120243.1 or WP_019120718.1 or WP_019121598.1 or WP_019121599.1 or WP_019121869.1 or WP_019122276.1 or WP_019122347.1 or WP_026074554.1.
- 2 Acetyl-CoA ⇌ Acetoacetyl-CoA + CoA in the cytosol. Acetyl-CoA C-acetyltransferase (EC 2.3.1.9), encoded by WP_019121042.1 or WP_019121076.1 or WP_019121594.1 or WP_019122274.1 or WP_019122981.1 or WP_035287616.1.
- Acetoacetyl-CoA + H+ + NADH ⇌ (S)-3-Hydroxybutanoyl-CoA + NAD+ in the cytosol. 3-hydroxyacyl-CoA dehydrogenase (acetoacetyl-CoA) (EC 1.1.1.35), encoded by WP_019121354.1 or WP_035287617.1.
- (S)-3-Hydroxybutanoyl-CoA + NAD+ → Acetoacetyl-CoA + H+ + NADH in the cytosol. 3-hydroxyacyl-CoA dehydrogenase (acetoacetyl-CoA) (EC 1.1.1.35), encoded by WP_019121842.1.
- Acetyl-CoA + Butanoyl-CoA ⇌ 3-Oxohexanoyl-CoA + CoA in the cytosol. Acetyl-CoA C-acyltransferase (butanoyl-CoA) (r) (EC 2.3.1.9), encoded by WP_019121076.1 or WP_019121341.1 or WP_019122274.1 or WP_035287616.1.
- 3-Oxohexanoyl-CoA + H+ + NADH ⇌ (S)-3-Hydroxyhexanoyl-CoA + NAD+ in the cytosol. 3-hydroxyacyl-CoA dehydrogenase (3-oxohexanoyl-CoA) (EC 1.1.1.35), encoded by WP_019121340.1 or WP_019121354.1 or WP_035287617.1.
- (S)-3-Hydroxyhexanoyl-CoA + NAD+ → 3-Oxohexanoyl-CoA + H+ + NADH in the cytosol. 3-hydroxyacyl-CoA dehydrogenase (3-oxohexanoyl-CoA) (EC 1.1.1.35), encoded by WP_019121842.1.
- Acetyl-CoA + Hexanoyl-CoA (n-C6:0CoA) ⇌ 3-Oxooctanoyl-CoA + CoA in the cytosol. Acetyl-CoA C-acyltransferase (hexanoyl-CoA) (r) (EC 2.3.1.9), encoded by WP_019121341.1 or WP_019122274.1 or WP_035287616.1.
- 3-Oxooctanoyl-CoA + H+ + NADH ⇌ (S)-3-Hydroxyoctanoyl-CoA + NAD+ in the cytosol. 3-hydroxyacyl-CoA dehydrogenase (3-oxooctanoyl-CoA) (EC 1.1.1.35), encoded by WP_019121340.1 or WP_019121354.1 or WP_035287617.1.
- (S)-3-Hydroxyoctanoyl-CoA + NAD+ → 3-Oxooctanoyl-CoA + H+ + NADH in the cytosol. 3-hydroxyacyl-CoA dehydrogenase (3-oxooctanoyl-CoA) (EC 1.1.1.35), encoded by WP_019121842.1.
- Acetyl-CoA + Octanoyl-CoA (n-C8:0CoA) ⇌ 3-Oxodecanoyl-CoA + CoA in the cytosol. Acetyl-CoA C-acyltransferase (octanoyl-CoA) (r) (EC 2.3.1.9), encoded by WP_019121341.1 or WP_019122274.1 or WP_035287616.1.
- 3-Oxodecanoyl-CoA + H+ + NADH ⇌ (S)-3-Hydroxydecanoyl-CoA + NAD+ in the cytosol. 3-hydroxyacyl-CoA dehydrogenase (3-oxodecanoyl-CoA) (EC 1.1.1.35), encoded by WP_019121340.1 or WP_019121354.1 or WP_035287617.1.
- (S)-3-Hydroxydecanoyl-CoA ⇌ Trans-Dec-2-enoyl-CoA + H2O in the cytosol. 3-hydroxyacyl-CoA dehydratase (3-hydroxydecanoyl-CoA) (EC 4.2.1.74), encoded by WP_019120243.1 or WP_019120718.1 or WP_019121598.1 or WP_019121599.1 or WP_019121869.1 or WP_019122276.1 or WP_019122347.1 or WP_026074554.1.
- Decanoyl-CoA (n-C10:0CoA) + FAD ⇌ Trans-Dec-2-enoyl-CoA + FADH2 in the cytosol. Acyl-CoA dehydrogenase (decanoyl-CoA) (EC 1.3.99.3), encoded by WP_019122275.1 or WP_026074429.1.
- (S)-3-Hydroxydecanoyl-CoA + NAD+ → 3-Oxodecanoyl-CoA + H+ + NADH in the cytosol. 3-hydroxyacyl-CoA dehydrogenase (3-oxodecanoyl-CoA) (EC 1.1.1.35), encoded by WP_019121842.1.
- 3-Oxododecanoyl-CoA + CoA → Acetyl-CoA + Decanoyl-CoA (n-C10:0CoA) in the cytosol. Acetyl-CoA C-acyltransferase (decanoyl-CoA) (r) (EC 2.3.1.9), encoded by WP_019122274.1 or WP_035287616.1.
- Acetyl-CoA + Dodecanoyl-CoA (n-C12:0CoA) ⇌ 3-Oxotetradecanoyl-CoA + CoA in the cytosol. Acetyl-CoA C-acyltransferase (dodecanoyl-CoA) (r) (EC 2.3.1.9), encoded by WP_019122274.1 or WP_035287616.1.
- 3-Oxotetradecanoyl-CoA + H+ + NADH ⇌ (S)-3-Hydroxytetradecanoyl-CoA + NAD+ in the cytosol. 3-hydroxyacyl-CoA dehydrogenase (3-oxotetradecanoyl-CoA) (EC 1.1.1.35), encoded by WP_019121340.1 or WP_019121354.1 or WP_035287617.1.
- (S)-3-Hydroxytetradecanoyl-CoA + NAD+ → 3-Oxotetradecanoyl-CoA + H+ + NADH in the cytosol. 3-hydroxyacyl-CoA dehydrogenase (3-oxotetradecanoyl-CoA) (EC 1.1.1.35), encoded by WP_019121842.1.
- Acetyl-CoA + Tetradecanoyl-CoA (n-C14:0CoA) ⇌ 3-Oxohexadecanoyl-CoA + CoA in the cytosol. Acetyl-CoA C-acyltransferase (tetradecanoyl-CoA) (r) (EC 2.3.1.9), encoded by WP_019121341.1 or WP_019122274.1 or WP_035287616.1.
- 3-Oxohexadecanoyl-CoA + H+ + NADH ⇌ (S)-3-Hydroxyhexadecanoyl-CoA + NAD+ in the cytosol. 3-hydroxyacyl-CoA dehydrogenase (3-oxohexadecanoyl-CoA) (EC 1.1.1.35), encoded by WP_019121340.1 or WP_019121354.1 or WP_035287617.1.
- (S)-3-Hydroxyhexadecanoyl-CoA + NAD+ → 3-Oxohexadecanoyl-CoA + H+ + NADH in the cytosol. 3-hydroxyacyl-CoA dehydrogenase (3-oxohexadecanoyl-CoA) (EC 1.1.1.35), encoded by WP_019121842.1.
- 3-Oxooctadecanoyl-CoA + CoA ⇌ Acetyl-CoA + Palmitoyl-CoA (n-C16:0CoA) in the cytosol. Acetyl-CoA acyltransferase (hexadecanoyl-CoA), (r), encoded by WP_019122274.1 or WP_035287616.1.
- Acetyl-CoA + ATP + Bicarbonate → ADP + H+ + Malonyl-CoA + Phosphate in the cytosol. Acetyl-CoA carboxylase (EC 6.4.1.2), encoded by WP_019121940.1 and WP_019121941.1 and WP_019122416.1 and WP_019122821.1 and WP_019122822.1.
- Acyl carrier protein + Malonyl-CoA ⇌ CoA + Malonyl-[acyl-carrier protein] in the cytosol. Malonyl-CoA-ACP transacylase (EC 2.3.1.86), encoded by WP_019119460.1 or (WP_019119460.1 and WP_019120485.1).
- Acetyl-ACP + H+ + Malonyl-[acyl-carrier protein] → Acyl carrier protein + Acetoacetyl-ACP + CO2 in the cytosol. Beta-ketoacyl-ACP synthase (EC 2.3.1.86), encoded by WP_019120484.1 or WP_019120488.1 or WP_019122654.1.
- Acyl carrier protein + Acetyl-CoA ⇌ Acetyl-ACP + CoA in the cytosol. Acetyl-CoA ACP transacylase (EC 2.3.1.86), encoded by WP_019120484.1 or WP_019120488.1.
- Acetyl-CoA + H+ + Malonyl-[acyl-carrier protein] → Acetoacetyl-ACP + CO2 + CoA in the cytosol. Beta-ketoacyl-ACP synthase (2) (EC 2.3.1.180), encoded by WP_019120484.1 or WP_019120488.1.
- Dodecanoyl-ACP (n-C12:0ACP) + 2 H+ + Malonyl-[acyl-carrier protein] + NADPH → (R)-3-Hydroxytetradecanoyl-[acyl-carrier protein] + Acyl carrier protein + CO2 + NADP+ in the cytosol. 3-hydroxy-myristoyl-ACP synthesis, encoded by WP_019122641.1 and WP_019122654.1.
- H+ + Malonyl-[acyl-carrier protein] → Acetyl-ACP + CO2 in the cytosol. Malonyl-ACP decarboxylase (EC 4.1.1.87), encoded by WP_019120484.1 or WP_019120488.1.
- 3-Oxododecanoyl-CoA + H+ + NADH ⇌ (S)-3-Hydroxydodecanoyl-CoA + NAD+ in the cytosol. 3-hydroxyacyl-CoA dehydrogenase (3-oxododecanoyl-CoA) (EC 1.1.1.35), encoded by WP_019121340.1 or WP_019121354.1 or WP_035287617.1.
- (S)-3-Hydroxydodecanoyl-CoA + NAD+ → 3-Oxododecanoyl-CoA + H+ + NADH in the cytosol. 3-hydroxyacyl-CoA dehydrogenase (3-oxododecanoyl-CoA) (EC 1.1.1.35), encoded by WP_019121842.1.
- 3-Oxooctadecanoyl-CoA + H+ + NADH ⇌ (S)-3-Hydroxyoctadecanoyl-CoA + NAD+ in the cytosol. 3-hydroxyacyl-CoA dehydrogenase (3-oxooctadecanoyl-CoA), peroxisomal (EC 1.1.1.35), encoded by WP_019121354.1 or WP_035287617.1.
- (S)-3-Hydroxyoctadecanoyl-CoA + NAD+ → 3-Oxooctadecanoyl-CoA + H+ + NADH in the cytosol. 3-hydroxyacyl-CoA dehydrogenase (3-oxooctadecanoyl-CoA) (EC 1.1.1.35), encoded by WP_019121842.1.